# Tryptophan metabolism - Corynebacterium testudinoris
KEGG pathway cted00380
Organism: Corynebacterium testudinoris (Prokaryotes > Bacteria > Actinomycetota > Corynebacterium)
Derived from the reference map by orthology, which does not show that the pathway is active here.
Class: Metabolism > Amino acid metabolism

Reactions:
* 3-Hydroxyanthranilate => Cinnavalininate. 2 3-Hydroxyanthranilate + 4 Oxygen <=> Cinnavalininate + 2 Superoxide + 2 Hydrogen peroxide + 2 H+ (R02670, EC 1.11.1.6). Catalysed by catalase: katA (CTEST_01090).
* (Indol-3-yl)acetamide => Indole-3-acetate. (Indol-3-yl)acetamide + H2O <=> Indole-3-acetate + Ammonia (R03096, EC 3.5.1.4). Catalysed by amidase: CTEST_12490.
* 2-Oxoadipate => Glutaryl-CoA. 2-Oxoadipate + CoA + NAD+ <=> Glutaryl-CoA + CO2 + NADH + H+ (R01933, EC 1.2.1.-). Catalysed by dihydrolipoyl dehydrogenase: lpd (CTEST_01445).
* Acetoacetyl-CoA => Acetyl-CoA. 2 Acetyl-CoA <=> CoA + Acetoacetyl-CoA (R00238, EC 2.3.1.9). Catalysed by acetyl-CoA C-acetyltransferase: CTEST_00260, phbA (CTEST_09995).
